Phosphatidylinositol phosphate biosynthesis in Micromonospora matsumotoense

Class: Phospholipid metabolism. Proteins placed by automatic annotation (unreviewed entries).

Member. Genes: GA0070216_10765 (A0A1C4YQV4)
  a CDP-1,2-diacyl-sn-glycerol + 1D-myo-inositol 3-phosphate = a 1,2-diacyl-sn-glycero-3-phospho-(1D-myo-inositol-3-phosphate) + CMP + H(+) [RHEA:60504]
  1,2-di-(9Z-octadecenoyl)-sn-glycero-3-cytidine-5'-diphosphate + 1D-myo-inositol 3-phosphate = 1,2-di-(9Z-octadecenoyl)-sn-glycero-3-phospho-(1D-myo-inositol-3-phosphate) + CMP + H(+) [RHEA:61216]
